D-glycero-D-manno-heptose 7-phosphate biosynthesis in Fluviispira sanaruensis

Class: Carbohydrate biosynthesis. Proteins placed by automatic annotation (unreviewed entries).

Sub-pathway: D-glycero-alpha-D-manno-heptose 7-phosphate and D-glycero-beta-D-manno-heptose 7-phosphate from sedoheptulose 7-phosphate
Step 1 of 1: D-sedoheptulose-7-phosphate isomerase (EC 5.3.1.28). Genes: gmhA (JCM31447_25480, A0A4P2VMB3)
  2 D-sedoheptulose 7-phosphate = D-glycero-alpha-D-manno-heptose 7-phosphate + D-glycero-beta-D-manno-heptose 7-phosphate [RHEA:27489]
